Pyruvate fermentation to lactate in Symmachiella dynata

Class: Fermentation. Proteins placed by automatic annotation (unreviewed entries).

Sub-pathway: (S)-lactate from pyruvate
Step 1 of 1: L-lactate dehydrogenase (EC 1.1.1.27). Genes: ldh_1 (Mal52_01500, A0A517ZGT9)
  (S)-lactate + NAD(+) = pyruvate + NADH + H(+) [RHEA:23444]
